UMP biosynthesis via de novo pathway in Hucho hucho

Class: Pyrimidine metabolism. Proteins placed by automatic annotation (unreviewed entries).

Sub-pathway: (S)-dihydroorotate from bicarbonate
Step 2 of 3: aspartate carbamoyltransferase (EC 2.1.3.2). Genes: ENSHHUG00000039158.1 (A0A4W5PS96)
  carbamoyl phosphate + L-aspartate = N-carbamoyl-L-aspartate + phosphate + H(+) [RHEA:20013]
Step 2 of 3: aspartate carbamoyltransferase (EC 2.1.3.2); carbamoyl-phosphate synthase (glutamine-hydrolyzing) (EC 6.3.5.5); dihydroorotase (EC 3.5.2.3); carbamoyl-phosphate synthase (ammonia) (EC 6.3.4.16); glutaminase (EC 3.5.1.2). Genes: ENSHHUG00000005728.1 (A0A4W5KCT5), ENSHHUG00000035060.1 (A0A4W5P3T3)
  carbamoyl phosphate + L-aspartate = N-carbamoyl-L-aspartate + phosphate + H(+) [RHEA:20013]
  hydrogencarbonate + L-glutamine + 2 ATP + H2O = carbamoyl phosphate + L-glutamate + 2 ADP + phosphate + 2 H(+) [RHEA:18633]
  (S)-dihydroorotate + H2O = N-carbamoyl-L-aspartate + H(+) [RHEA:24296]
  hydrogencarbonate + NH4(+) + 2 ATP = carbamoyl phosphate + 2 ADP + phosphate + 2 H(+) [RHEA:18029]
  L-glutamine + H2O = L-glutamate + NH4(+) [RHEA:15889]

Sub-pathway: orotate from (S)-dihydroorotate (quinone route)
Step 1 of 1: dihydroorotate dehydrogenase (quinone) (EC 1.3.5.2). Genes: ENSHHUG00000014658.1 (A0A4W5LCM1), ENSHHUG00000016683.1 (A0A4W5LKE2), ENSHHUG00000040963.1 (A0A4W5Q0K4)
  (S)-dihydroorotate + a quinone = orotate + a quinol [RHEA:30187]

Sub-pathway: UMP from orotate
Step 2 of 2: orotidine-5'-phosphate decarboxylase (EC 4.1.1.23); orotate phosphoribosyltransferase (EC 2.4.2.10). Genes: ENSHHUG00000033133.1 (A0A4W5NT61), ENSHHUG00000040484.1 (A0A4W5Q4C1)
  orotidine 5'-phosphate + H(+) = UMP + CO2 [RHEA:11596]
  orotidine 5'-phosphate + diphosphate = orotate + 5-phospho-alpha-D-ribose 1-diphosphate [RHEA:10380]
